Organism: Zostera marina
Source: MapMan bin assignment (PLAZA 5.0)

Genes assigned to this bin (2):
- Zosma01g41820
- Zosma03g34110

MapMan bin: Cell cycle organisation > organellar DNA replication > DNA recombination > recombination mediator (Whirly)
Identifier: 13.5.7.1
Parent bin: Cell cycle organisation > organellar DNA replication > DNA recombination
